[NiFe] hydrogenase maturation in Streptomyces spongiae

Class: Protein modification. Proteins placed by automatic annotation (unreviewed entries).

Member. Genes: hypF (FNH08_29580, A0A5N8XP12)
  C-terminal L-cysteinyl-[HypE protein] + carbamoyl phosphate + ATP + H2O = C-terminal S-carboxamide-L-cysteinyl-[HypE protein] + AMP + phosphate + diphosphate + H(+) [RHEA:55636]
